L-arginine biosynthesis in Sporomusa malonica

Class: Amino-acid biosynthesis. Proteins placed by automatic annotation (unreviewed entries).

Sub-pathway: N(2)-acetyl-L-ornithine from L-glutamate
Step 1 of 4: amino-acid N-acetyltransferase (EC 2.3.1.1); glutamate N-acetyltransferase (EC 2.3.1.35). Genes: argJ (SAMN04488500_11644, A0A1W2DIY8)
  L-glutamate + acetyl-CoA = N-acetyl-L-glutamate + CoA + H(+) [RHEA:24292]
  N(2)-acetyl-L-ornithine + L-glutamate = N-acetyl-L-glutamate + L-ornithine [RHEA:15349]
Step 2 of 4: acetylglutamate kinase (EC 2.7.2.8). Genes: argB (SAMN04488500_11645, A0A1W2DKC6)
  N-acetyl-L-glutamate + ATP = N-acetyl-L-glutamyl 5-phosphate + ADP [RHEA:14629]
Step 3 of 4: N-acetyl-gamma-glutamyl-phosphate reductase (EC 1.2.1.38). Genes: argC (SAMN04488500_11643, A0A1W2DJ67)
  N-acetyl-L-glutamate 5-semialdehyde + phosphate + NADP(+) = N-acetyl-L-glutamyl 5-phosphate + NADPH + H(+) [RHEA:21588]
Step 4 of 4: acetylornithine transaminase (EC 2.6.1.11). Genes: argD (SAMN04488500_11646, A0A1W2DJ66)
  N(2)-acetyl-L-ornithine + 2-oxoglutarate = N-acetyl-L-glutamate 5-semialdehyde + L-glutamate [RHEA:18049]

Sub-pathway: carbamoyl phosphate from bicarbonate
Step 1 of 1: carbamoyl-phosphate synthase (glutamine-hydrolyzing) (EC 6.3.5.5). Genes: carA (SAMN04488500_10824, A0A1W2BNE5)
  hydrogencarbonate + L-glutamine + 2 ATP + H2O = carbamoyl phosphate + L-glutamate + 2 ADP + phosphate + 2 H(+) [RHEA:18633]
  L-glutamine + H2O = L-glutamate + NH4(+) [RHEA:15889]
Step 1 of 1: carbamoyl-phosphate synthase (glutamine-hydrolyzing) (EC 6.3.5.5); carbamoyl-phosphate synthase (ammonia) (EC 6.3.4.16). Genes: carB (SAMN04488500_10823, A0A1W2BN63)
  hydrogencarbonate + L-glutamine + 2 ATP + H2O = carbamoyl phosphate + L-glutamate + 2 ADP + phosphate + 2 H(+) [RHEA:18633]
  hydrogencarbonate + NH4(+) + 2 ATP = carbamoyl phosphate + 2 ADP + phosphate + 2 H(+) [RHEA:18029]

Sub-pathway: L-arginine from L-ornithine and carbamoyl phosphate
Step 2 of 3: argininosuccinate synthase (EC 6.3.4.5). Genes: argG (SAMN04488500_11648, A0A1W2DJ34)
  L-citrulline + L-aspartate + ATP = 2-(N(omega)-L-arginino)succinate + AMP + diphosphate + H(+) [RHEA:10932]
Step 3 of 3: argininosuccinate lyase (EC 4.3.2.1). Genes: argH (SAMN04488500_11649, A0A1W2DJ43)
  2-(N(omega)-L-arginino)succinate = fumarate + L-arginine [RHEA:24020]

Not placed at a step:
Other members. Genes: argR (SAMN04488500_105217, A0A1W2ADC4)
